MapMan bin: Protein modification > lipidation > glycophosphatidylinositol (GPI) anchor addition > GPI transamidase complex > component GAA1
Species: Gossypium hirsutum
Database: MapMan bin assignment (PLAZA 5.0)
Identifier: 18.3.4.2.5
Parent bin: Protein modification > lipidation > glycophosphatidylinositol (GPI) anchor addition > GPI transamidase complex

Genes assigned to this bin (2):
- Gohir.A05G355700
- Gohir.D04G057600
